Clusters of the STRING functional association network
Organism: Blautia producta ATCC 27340 = DSM 2950

Mixed, incl. Helix_turn_helix multiple antibiotic resistance protein, and DNA strand exchange activity: GCA_000373885_00078, C3R19_26085, C3R19_06480, GCA_000373885_02755, GCA_000373885_02756, GCA_000373885_02757
Mixed, incl. Endonuclease, and Helix_turn_helix gluconate operon transcriptional repressor: C3R19_09250, C3R19_09255, GCA_000373885_00870, GCA_000373885_00871, C3R19_12415
Mostly uncharacterized, incl. Signal peptide processing, and Sortase domain: GCA_000373885_00469, SipW_1, C3R19_07190, C3R19_07180, C3R19_07175, C3R19_26710, C3R19_26705, C3R19_26700, C3R19_26740, GCA_000373885_00479, C3R19_23820, YdfJ, YvdT, C3R19_26310, SipW_2, C3R19_15235, C3R19_15240, GCA_000373885_04361, GCA_000373885_04362, GCA_000373885_04364, GCA_000373885_04365, lepB, C3R19_05020, srtB-2, C3R19_05030, C3R19_05035, C3R19_12115, Psd, Pcs, mprF, C3R19_12135, HypBA2_3, LtaS1
Mixed, incl. Identical protein binding, and Peptidase S24-like: GCA_000373885_00469, SipW_1, C3R19_07190, C3R19_07180, C3R19_07175, C3R19_26710, C3R19_26705, C3R19_26700, C3R19_26740, GCA_000373885_00479, C3R19_23820, YdfJ, YvdT, C3R19_26310, SipW_2, C3R19_15235, C3R19_15240, C3R19_12115, Psd, Pcs, mprF, C3R19_12135, HypBA2_3, LtaS1
Mixed, incl. Peptidase S24-like, and Identical protein binding: GCA_000373885_00469, SipW_1, C3R19_07190, C3R19_07180, C3R19_07175, C3R19_26710, C3R19_26705, C3R19_26700, C3R19_26740, GCA_000373885_00479, C3R19_26310, SipW_2, C3R19_15235, C3R19_15240
Mixed, incl. S4 RNA-binding domain, and Aspartyl protease: RluD_3, lspA, C3R19_21730, sepF, C3R19_21740, C3R19_21745
Identical protein binding, and Signal: C3R19_07190, C3R19_07180, C3R19_07175, C3R19_26710, C3R19_26705
Peptidase S24-like, and Identical protein binding: SipW_1, C3R19_26310, SipW_2, C3R19_15235, C3R19_15240
Mixed, incl. Sulfatase, and MMPL family: C3R19_23820, YdfJ, YvdT, C3R19_12115, Psd, Pcs, mprF, C3R19_12135, HypBA2_3, LtaS1
Mixed, incl. Endonuclease III, and Carotenoid metabolic process: C3R19_12115, Psd, Pcs, mprF, C3R19_12135
Mixed, incl. Spy0128-like isopeptide containing domain, and Response to iron ion: GCA_000373885_04364, GCA_000373885_04365, lepB, C3R19_05020, srtB-2, C3R19_05030
Mostly uncharacterized, incl. Resolvase, N terminal domain, and Protein adenylylation: GCA_000373885_01185, GCA_000373885_01186, GCA_000373885_01187, GCA_000373885_01188, GCA_000373885_01189, GCA_000373885_01190, GCA_000373885_01191, GCA_000373885_01192, GCA_000373885_01193, GCA_000373885_01194, GCA_000373885_01195, GCA_000373885_01196, GCA_000373885_01197, GCA_000373885_01198, C3R19_18510, GCA_000373885_01200, GCA_000373885_01201, GCA_000373885_01202, GCA_000373885_01203, GCA_000373885_01204, GCA_000373885_01205, GCA_000373885_01206, GCA_000373885_01207, GCA_000373885_01208, GCA_000373885_01209, GCA_000373885_01210, GCA_000373885_01211, GCA_000373885_01212, GCA_000373885_01213, GCA_000373885_01214, GCA_000373885_01215, GCA_000373885_01216, GCA_000373885_01217, GCA_000373885_01218, GCA_000373885_01219, GCA_000373885_01220, GCA_000373885_01221, GCA_000373885_01222, GCA_000373885_01223, GCA_000373885_01224, GCA_000373885_01225, GCA_000373885_01227, GCA_000373885_02618, TnpR_3, C3R19_14825, GCA_000373885_04491, GCA_000373885_04492, GCA_000373885_04494, GCA_000373885_05218, GCA_000373885_05220, GCA_000373885_05221, GCA_000373885_05222, GCA_000373885_05223, GCA_000373885_05225, GCA_000373885_05226, GCA_000373885_05227, GCA_000373885_05228
Mostly uncharacterized, incl. Resolvase, N terminal domain, and Exonuclease activity: GCA_000373885_01185, GCA_000373885_01191, GCA_000373885_01192, GCA_000373885_01193, GCA_000373885_01194, GCA_000373885_01195, GCA_000373885_01196, GCA_000373885_01197, GCA_000373885_01198, C3R19_18510, GCA_000373885_01200, GCA_000373885_01201, GCA_000373885_01202, GCA_000373885_01203, GCA_000373885_01204, GCA_000373885_01205, GCA_000373885_01206, GCA_000373885_01207, GCA_000373885_01208, GCA_000373885_01209, GCA_000373885_01210, GCA_000373885_01211, GCA_000373885_01212, GCA_000373885_01213, GCA_000373885_01214, GCA_000373885_01215, GCA_000373885_01216, GCA_000373885_01217, GCA_000373885_01218, GCA_000373885_01219, GCA_000373885_01220, GCA_000373885_01221, GCA_000373885_01222, GCA_000373885_01223, GCA_000373885_01224, GCA_000373885_01225, GCA_000373885_01227, GCA_000373885_02618, TnpR_3, C3R19_14825, GCA_000373885_04491, GCA_000373885_04492, GCA_000373885_04494, GCA_000373885_05218, GCA_000373885_05220, GCA_000373885_05221, GCA_000373885_05222, GCA_000373885_05223, GCA_000373885_05225, GCA_000373885_05226, GCA_000373885_05227, GCA_000373885_05228
Mostly uncharacterized, incl. Resolvase, N terminal domain, and Amidine-lyase activity: GCA_000373885_01185, GCA_000373885_01191, GCA_000373885_01192, GCA_000373885_01193, GCA_000373885_01194, GCA_000373885_01195, GCA_000373885_01196, GCA_000373885_01197, GCA_000373885_01198, C3R19_18510, GCA_000373885_01200, GCA_000373885_01201, GCA_000373885_01202, GCA_000373885_01203, GCA_000373885_01204, GCA_000373885_01205, GCA_000373885_01206, GCA_000373885_01207, GCA_000373885_01208, GCA_000373885_01209, GCA_000373885_01210, GCA_000373885_01211, GCA_000373885_01212, GCA_000373885_01213, GCA_000373885_01214, GCA_000373885_01215, GCA_000373885_01216, GCA_000373885_01217, GCA_000373885_01218, GCA_000373885_01219, GCA_000373885_01220, GCA_000373885_01221, GCA_000373885_01222, GCA_000373885_01223, GCA_000373885_01224, GCA_000373885_01225, GCA_000373885_01227, GCA_000373885_02618, GCA_000373885_04491, GCA_000373885_04492, GCA_000373885_04494, GCA_000373885_05218, GCA_000373885_05220, GCA_000373885_05221, GCA_000373885_05222, GCA_000373885_05223
Mostly uncharacterized, incl. Resolvase, N terminal domain, and DNA-directed DNA polymerase activity: GCA_000373885_01185, GCA_000373885_01191, GCA_000373885_01192, GCA_000373885_01193, GCA_000373885_01194, GCA_000373885_01195, GCA_000373885_01196, GCA_000373885_01197, GCA_000373885_01198, C3R19_18510, GCA_000373885_01200, GCA_000373885_01201, GCA_000373885_01202, GCA_000373885_01203, GCA_000373885_01204, GCA_000373885_01205, GCA_000373885_01206, GCA_000373885_01207, GCA_000373885_01208, GCA_000373885_01209, GCA_000373885_01210, GCA_000373885_01211, GCA_000373885_01215, GCA_000373885_01216, GCA_000373885_01217, GCA_000373885_01223, GCA_000373885_01224, GCA_000373885_01225, GCA_000373885_01227, GCA_000373885_04491, GCA_000373885_04492, GCA_000373885_04494, GCA_000373885_05218, GCA_000373885_05220, GCA_000373885_05221, GCA_000373885_05222, GCA_000373885_05223
Mixed, incl. Resolvase, N terminal domain, and DNA-directed DNA polymerase activity: GCA_000373885_01185, GCA_000373885_01191, GCA_000373885_01192, GCA_000373885_01193, GCA_000373885_01194, GCA_000373885_01195, GCA_000373885_01209, GCA_000373885_01210, GCA_000373885_01211, GCA_000373885_01215, GCA_000373885_01216, GCA_000373885_01217, GCA_000373885_01223, GCA_000373885_01224, GCA_000373885_01225, GCA_000373885_01227, GCA_000373885_05218, GCA_000373885_05220, GCA_000373885_05221, GCA_000373885_05222, GCA_000373885_05223
Mostly uncharacterized, incl. DNA-directed DNA polymerase activity, and Host cell cytoplasm: GCA_000373885_01185, GCA_000373885_01209, GCA_000373885_01210, GCA_000373885_01211, GCA_000373885_01215, GCA_000373885_01216, GCA_000373885_01217, GCA_000373885_01223, GCA_000373885_01224, GCA_000373885_01225, GCA_000373885_01227, GCA_000373885_05218, GCA_000373885_05220, GCA_000373885_05221, GCA_000373885_05222, GCA_000373885_05223
Mostly uncharacterized, incl. Host cell cytoplasm, and Phage capsid family: GCA_000373885_01185, GCA_000373885_01209, GCA_000373885_01210, GCA_000373885_01211, GCA_000373885_01215, GCA_000373885_01216, GCA_000373885_01217, GCA_000373885_01223, GCA_000373885_01224, GCA_000373885_01225, GCA_000373885_01227
Mixed, incl. Host cell cytoplasm, and Phage capsid family: GCA_000373885_01209, GCA_000373885_01210, GCA_000373885_01211, GCA_000373885_01215, GCA_000373885_01216, GCA_000373885_01217
Mixed, incl. Chromatin remodeling, and DNA polymerase A domain: GCA_000373885_05218, GCA_000373885_05220, GCA_000373885_05221, GCA_000373885_05222, GCA_000373885_05223
Deubiquitinase activity, and Ami_2: GCA_000373885_01191, GCA_000373885_01192, GCA_000373885_01193, GCA_000373885_01194, GCA_000373885_01195
Mostly uncharacterized, incl. Phage-related minor tail protein, and Sister chromatid cohesion: GCA_000373885_01197, C3R19_18510, GCA_000373885_01202, GCA_000373885_01203, GCA_000373885_01204, GCA_000373885_01205, GCA_000373885_01206, GCA_000373885_01207, GCA_000373885_01208, GCA_000373885_04491, GCA_000373885_04492, GCA_000373885_04494
Mixed, incl. Extracellular region: GCA_000373885_01204, GCA_000373885_01205, GCA_000373885_01206, GCA_000373885_01207, GCA_000373885_01208
tRNA threonylcarbamoyladenosine modification, and 3-tRNA processing endoribonuclease activity: tsaD, rnz, rimI, tsaB, TsaE
Mixed, incl. Domain of unknown function (DUF4314), and AIG2-like family: GCA_000373885_01219, GCA_000373885_01220, GCA_000373885_01221, GCA_000373885_01222, GCA_000373885_02618
Protein adenylylation, and Protein lysine deacetylase activity: GCA_000373885_01186, GCA_000373885_01187, GCA_000373885_01188, GCA_000373885_01189, GCA_000373885_01190
Mostly uncharacterized, incl. Virion assembly, and Phage tail protein: GCA_000373885_02240, GCA_000373885_02241, GCA_000373885_02242, GCA_000373885_02243, GCA_000373885_02244, GCA_000373885_02245, GCA_000373885_02246, GCA_000373885_02247, GCA_000373885_02248, GCA_000373885_02249, GCA_000373885_02250, GCA_000373885_02251, GCA_000373885_02252, GCA_000373885_02253, C3R19_15645, C3R19_15640, GCA_000373885_02256, C3R19_15630, GCA_000373885_02258, GCA_000373885_02259, GCA_000373885_02260, GCA_000373885_02261
Mostly uncharacterized, incl. Virion assembly, and Host cell cytoplasm: GCA_000373885_02240, GCA_000373885_02241, GCA_000373885_02242, GCA_000373885_02243, GCA_000373885_02244, GCA_000373885_02245, GCA_000373885_02246, GCA_000373885_02247, GCA_000373885_02248, GCA_000373885_02249, GCA_000373885_02250, GCA_000373885_02251
Mixed, incl. Virion assembly, and Host cell cytoplasm: GCA_000373885_02240, GCA_000373885_02241, GCA_000373885_02242, GCA_000373885_02243, GCA_000373885_02244, GCA_000373885_02245
Uncharacterized: GCA_000373885_02246, GCA_000373885_02247, GCA_000373885_02248, GCA_000373885_02249, GCA_000373885_02250, GCA_000373885_02251
Mixed, incl. Phage tail protein, and Response to bacterium: GCA_000373885_02252, GCA_000373885_02253, C3R19_15645, C3R19_15640, GCA_000373885_02256, C3R19_15630, GCA_000373885_02258, GCA_000373885_02259, GCA_000373885_02260, GCA_000373885_02261
Uncharacterized: GCA_000373885_02256, C3R19_15630, GCA_000373885_02258, GCA_000373885_02259, GCA_000373885_02260
Mostly uncharacterized, incl. Response to bacterium, and Terminase small subunit: Vfr, AxeA1_2, GCA_000373885_04219, GCA_000373885_04220, GCA_000373885_04221, GCA_000373885_04222, GCA_000373885_04223, GCA_000373885_04224, GCA_000373885_04225, GCA_000373885_04226, GCA_000373885_04227, GCA_000373885_04228, GCA_000373885_04229, GCA_000373885_04230, GCA_000373885_04231, GCA_000373885_04232, GCA_000373885_04233, GCA_000373885_04234, GCA_000373885_04235, GCA_000373885_04236, GCA_000373885_04237, C3R19_03975, GCA_000373885_04255, GCA_000373885_04495, GCA_000373885_04496, MhpE
Mostly uncharacterized, incl. Response to bacterium, and Terminase small subunit: GCA_000373885_04219, GCA_000373885_04220, GCA_000373885_04221, GCA_000373885_04222, GCA_000373885_04223, GCA_000373885_04224, GCA_000373885_04225, GCA_000373885_04226, GCA_000373885_04227, GCA_000373885_04228, GCA_000373885_04229, GCA_000373885_04230, GCA_000373885_04231, GCA_000373885_04232, GCA_000373885_04233, GCA_000373885_04234, GCA_000373885_04235, GCA_000373885_04236, GCA_000373885_04237, C3R19_03975
Mostly uncharacterized, incl. Response to bacterium, and Phage-related minor tail protein: GCA_000373885_04227, GCA_000373885_04228, GCA_000373885_04229, GCA_000373885_04230, GCA_000373885_04231, GCA_000373885_04232, GCA_000373885_04233, GCA_000373885_04234, GCA_000373885_04235, GCA_000373885_04236, GCA_000373885_04237, C3R19_03975
Mixed, incl. Response to bacterium, and Phage-related minor tail protein: GCA_000373885_04234, GCA_000373885_04235, GCA_000373885_04236, GCA_000373885_04237, C3R19_03975
Uncharacterized: GCA_000373885_04228, GCA_000373885_04229, GCA_000373885_04230, GCA_000373885_04231, GCA_000373885_04232
Mixed, incl. Terminase small subunit , and GTPase regulator activity: GCA_000373885_04220, GCA_000373885_04221, GCA_000373885_04222, GCA_000373885_04223, GCA_000373885_04224
Mixed, incl. Helix_turn_helix, cAMP Regulatory protein, and 2-isopropylmalate synthase activity: Vfr, AxeA1_2, GCA_000373885_04255, GCA_000373885_04495, GCA_000373885_04496, MhpE
Mostly uncharacterized, incl. DNA methylation on cytosine: GCA_000373885_05212, GCA_000373885_05213, GCA_000373885_05214, GCA_000373885_05215, GCA_000373885_05216, GCA_000373885_05217
